Pathway: Integrated stress response (ISR) signaling pathway - Lactobacillus delbrueckii subsp. bulgaricus ND02
KEGG pathway lde04156
Organism: Lactobacillus delbrueckii subsp. bulgaricus ND02 (Prokaryotes > Bacteria > Bacilli > Lactobacillus)
Genes are placed on KEGG's reference pathway by orthology. The organism may not use every step.
Class: Cellular Processes > Cell growth and death

## Genes
- LDBND_tRNA021: tRNA-Met [K14230]
- LDBND_tRNA050: tRNA-Met [K14230]
- LDBND_tRNA051: tRNA-Met [K14230]
- LDBND_tRNA052: tRNA-Met [K14230]
- LDBND_tRNA058: tRNA-Met [K14230]
- LDBND_tRNA084: tRNA-Met [K14230]
- dnaK (LDBND_1259): Hsp70-like protein [K04043]
- groEL (LDBND_1525): 60 kDa chaperonin [K04077; EC 5.6.1.7]
